Caprolactam degradation - Sphingobium indicum UT26S
KEGG pathway sjp00930
Organism: Sphingobium indicum UT26S (Prokaryotes > Bacteria > Alphaproteobacteria > Sphingobium)
The steps and any description are KEGG's general ones. This genome's genes are matched to them by orthology.
Class: Metabolism > Xenobiotics biodegradation and metabolism

## Reactions
- epsilon-Caprolactone => 6-Hydroxyhexanoic acid. epsilon-Caprolactone + H2O <=> 6-Hydroxyhexanoic acid (R03751, EC 3.1.1.17). Catalysed by gluconolactonase: SJA_C2-01000.
- 5-Carboxy-2-pentenoyl-CoA => (3S)-3-Hydroxyadipyl-CoA. 5-Carboxy-2-pentenoyl-CoA + H2O <=> (3S)-3-Hydroxyadipyl-CoA (R06942, EC 4.2.1.17). Catalysed by enoyl-CoA hydratase: paaG (SJA_C1-20730); 3-hydroxyacyl-CoA dehydrogenase / enoyl-CoA hydratase / 3-hydroxybutyryl-CoA epimerase: fadB (SJA_C1-20800), fadB (SJA_C2-03960).
- (3S)-3-Hydroxyadipyl-CoA => 3-Oxoadipyl-CoA. (3S)-3-Hydroxyadipyl-CoA + NAD+ <=> 3-Oxoadipyl-CoA + NADH + H+ (R06941, EC 1.1.1.35). Catalysed by 3-hydroxyacyl-CoA dehydrogenase / enoyl-CoA hydratase / 3-hydroxybutyryl-CoA epimerase: fadB.
